Riboflavin biosynthesis in Planktosalinus lacus

Class: Cofactor biosynthesis. Proteins placed by automatic annotation (unreviewed entries).

Sub-pathway: 2-hydroxy-3-oxobutyl phosphate from D-ribulose 5-phosphate
Step 1 of 1: 3,4-dihydroxy-2-butanone-4-phosphate synthase (EC 4.1.99.12). Genes: ribBA (GCM10011312_21640, A0A8J2YBB0)
  D-ribulose 5-phosphate = (2S)-2-hydroxy-3-oxobutyl phosphate + formate + H(+) [RHEA:18457]

Sub-pathway: riboflavin from 2-hydroxy-3-oxobutyl phosphate and 5-amino-6-(D-ribitylamino)uracil
Step 1 of 2: 6,7-dimethyl-8-ribityllumazine synthase (EC 2.5.1.78). Genes: ribH (GCM10011312_05020, A0A8J2V800)
  (2S)-2-hydroxy-3-oxobutyl phosphate + 5-amino-6-(D-ribitylamino)uracil = 6,7-dimethyl-8-(1-D-ribityl)lumazine + phosphate + 2 H2O + H(+) [RHEA:26152]

Not placed at a step:
Other members. Genes: ribD (GCM10011312_21040, A0A8J2YB94)
